Organism: Galdieria sulphuraria
Source: MapMan bin assignment (Mercator4 X4, Ensembl Plants 39)

Actin filament protein (5):
- Gasu_01760 (actin)
- Gasu_09820 (actin)
- Gasu_15600 (actin)
- Gasu_17630 (actin)
- Gasu_35290 (actin)

Actin polymerisation (6):
- Gasu_04300 (actin-binding protein, profilin)
- Gasu_10730 (actin binding protein)
- Gasu_17630 (actin)
- Gasu_22100 (profilin)
- Gasu_35290 (actin)
- Gasu_59680 (cofilin /actin depolymerizing factor)

Actin organisation (1):
Gasu_54480

MapMan bin: Cytoskeleton > microfilament network
Identifier: 20.2
Parent bin: Cytoskeleton
Child terms with annotated genes: Cytoskeleton > microfilament network > actin filament protein (5); Cytoskeleton > microfilament network > actin polymerisation (6); Cytoskeleton > microfilament network > actin organisation (1)
